Pyridoxal 5'-phosphate biosynthesis in Mycobacterium pseudokansasii

Class: Cofactor biosynthesis. Proteins placed by automatic annotation (unreviewed entries).

Member: pyridoxal 5'-phosphate synthase (glutamine hydrolyzing) (EC 4.3.3.6). Genes: pdxS_2 (LAUMK142_02254, A0A498QPZ5), pdxS_1 (LAUMK142_02036, A0A498QQI8)
  aldehydo-D-ribose 5-phosphate + D-glyceraldehyde 3-phosphate + L-glutamine = pyridoxal 5'-phosphate + L-glutamate + phosphate + 3 H2O + H(+) [RHEA:31507]
Member: pyridoxal 5'-phosphate synthase (glutamine hydrolyzing) (EC 4.3.3.6); glutaminase (EC 3.5.1.2). Genes: pdxT (LAUMK142_02256, A0A498QRN6)
  aldehydo-D-ribose 5-phosphate + D-glyceraldehyde 3-phosphate + L-glutamine = pyridoxal 5'-phosphate + L-glutamate + phosphate + 3 H2O + H(+) [RHEA:31507]
  L-glutamine + H2O = L-glutamate + NH4(+) [RHEA:15889]
